Tyrosine metabolism - Latilactobacillus curvatus
KEGG pathway lcv00350
Organism: Latilactobacillus curvatus (Prokaryotes > Bacteria > Bacilli > Latilactobacillus)
Derived from the reference map by orthology, which does not show that the pathway is active here.
Class: Metabolism > Amino acid metabolism

[Reactions]
4-Hydroxyphenylacetaldehyde => 4-Hydroxyphenylethanol. 4-Hydroxyphenylethanol + NAD+ <=> 4-Hydroxyphenylacetaldehyde + NADH + H+ (R04304, EC 1.1.1.90). Catalysed by aryl-alcohol dehydrogenase: FBA2_02930.
3,4-Dihydroxyphenylethyleneglycol <=> 3,4-Dihydroxymandelaldehyde. 3,4-Dihydroxyphenylethyleneglycol + NAD+ <=> 3,4-Dihydroxymandelaldehyde + NADH + H+ (R04880, EC 1.1.1.1). Catalysed by acetaldehyde dehydrogenase / alcohol dehydrogenase: FBA2_01945.
